AGORA2 Flaviflexus massiliensis SIT4: Glutamate metabolism
Organism: Flaviflexus massiliensis SIT4
6 reactions and 6 genes.

1. glutamate racemase (GLUR), EC 5.1.1.3
   D-Glutamate ⇌ L-glutamate  (cytosol)
   Genes: BN1241_RS02770
   MetaNetX MNXR31606

2. Glutamine Synthetase (GLNS), EC 6.3.1.2
   ATP + L-glutamate + Ammonium → ADP + L-glutamine + H+ + phosphate  (cytosol)
   Genes: BN1241_RS10275 or BN1241_RS10295
   Rhea 16172; KEGG R00253; MetaNetX MNXR100024

3. Glutamate Decarboxylase (GLUDC), EC 4.1.1.15
   L-glutamate + H+ → 4-Aminobutanoate + CO2  (cytosol)
   Genes: BN1241_RS02310
   Rhea 17788; KEGG R00261; MetaNetX MNXR95942

4. glutamate dehydrogenase (NADP) (GLUDy), EC 1.4.1.4
   L-glutamate + H2O + NADP+ ⇌ 2-Oxoglutarate + H+ + NADPH + Ammonium  (cytosol)
   Genes: BN1241_RS05370
   MetaNetX MNXR82980

5. 1-pyrroline-5-carboxylate dehydrogenase (P5CD), EC 1.5.1.12
   1-Pyrroline-5-carboxylate + 2 H2O + NAD+ → L-glutamate + H+ + NADH  (cytosol)
   Genes: BN1241_RS02410
   MetaNetX MNXR69619

6. 1-pyrroline-5-carboxylate dehydrogenase (PUTA3), EC 1.5.1.12
   L-Glutamate 5-semialdehyde + H2O + NAD+ → L-glutamate + 2 H+ + NADH  (cytosol)
   Genes: BN1241_RS02410
   MetaNetX MNXR32297

Genes: BN1241_RS10275, BN1241_RS10295, BN1241_RS02310, BN1241_RS05370, BN1241_RS02770, BN1241_RS02410